A KEGG organism pathway
Organism: Acetoanaerobium noterae (Prokaryotes > Bacteria > Clostridia > Acetoanaerobium)
The steps and any description are KEGG's general ones. This genome's genes are matched to them by orthology.
Only part of this genome's gene assignments is listed here.

## Reactions
  Enzyme N6-(dihydrolipoyl)lysine => Enzyme N6-(lipoyl)lysine. Enzyme N6-(dihydrolipoyl)lysine + NAD+ <=> Enzyme N6-(lipoyl)lysine + NADH + H+ (R07618, EC 1.8.1.4). Catalysed by dihydrolipoyl dehydrogenase: pdhD_1 (ANDSL2_03410), lpdA (ANDSL2_11610).
  L-Lysine <=> (3S)-3,6-Diaminohexanoate (R00461, EC 5.4.3.2). Catalysed by lysine 2,3-aminomutase: kamA (ANDSL2_13530).
  (3S,5S)-3,5-Diaminohexanoate <=> (S)-5-Amino-3-oxohexanoic acid. (3S,5S)-3,5-Diaminohexanoate + H2O + NAD+ <=> (S)-5-Amino-3-oxohexanoic acid + Ammonia + NADH + H+ (R03349, EC 1.4.1.11). Catalysed by L-erythro-3,5-diaminohexanoate dehydrogenase: kdd (ANDSL2_13540).
  Acetoacetate + Butanoyl-CoA => Acetoacetyl-CoA. Butanoyl-CoA + Acetoacetate <=> Butanoic acid + Acetoacetyl-CoA (R01365, EC 2.8.3.9). Catalysed by acetate CoA/acetoacetate CoA-transferase alpha subunit: atoD (ANDSL2_11180); acetate CoA/acetoacetate CoA-transferase beta subunit: ctfB (ANDSL2_11190).

Name of this pathway: Lysine degradation - Acetoanaerobium noterae
KEGG pathway anot00310
Class: Metabolism > Amino acid metabolism
